A KEGG organism pathway
Organism: Campylobacter ornithocola (Prokaryotes > Bacteria > Campylobacterota > Campylobacter)
Genes are placed on KEGG's reference pathway by orthology. The organism may not use every step.

[Reactions]
  D-Glucose 1-phosphate => UDP-glucose. UTP + D-Glucose 1-phosphate <=> Diphosphate + UDP-glucose (R00289, EC 2.7.7.9). Catalysed by UTP--glucose-1-phosphate uridylyltransferase: galU (CORN_0255).
  D-Glucose 1-phosphate <=> D-Glucose 6-phosphate (R08639, EC 5.4.2.2). Catalysed by phosphomannomutase / phosphoglucomutase: CORN_0265.
  D-Glucose 6-phosphate <=> D-Fructose 6-phosphate (R00771, EC 5.3.1.9). Catalysed by glucose-6-phosphate isomerase: pgi (CORN_0254).

This pathway is Starch and sucrose metabolism - Campylobacter ornithocola.
KEGG pathway coj00500
Class: Metabolism > Carbohydrate metabolism
